Dimethylallyl diphosphate biosynthesis in Hydrogenobacter thermophilus TK-6

Class: Isoprenoid biosynthesis. Proteins placed by automatic annotation (unreviewed entries).

Sub-pathway: dimethylallyl diphosphate from (2E)-4-hydroxy-3-methylbutenyl diphosphate
Step 1 of 1: 4-hydroxy-3-methylbut-2-enyl diphosphate reductase (EC 1.17.7.4). Genes: lytB (HTH_1237, D3DIN9)
  dimethylallyl diphosphate + 2 oxidized [2Fe-2S]-[ferredoxin] + H2O = (2E)-4-hydroxy-3-methylbut-2-enyl diphosphate + 2 reduced [2Fe-2S]-[ferredoxin] + 2 H(+) [RHEA:24825]
  isopentenyl diphosphate + 2 oxidized [2Fe-2S]-[ferredoxin] + H2O = (2E)-4-hydroxy-3-methylbut-2-enyl diphosphate + 2 reduced [2Fe-2S]-[ferredoxin] + 2 H(+) [RHEA:24488]
